Organism: Aureimonas fodinaquatilis. Proteins placed by automatic annotation (unreviewed entries).

Sub-pathway: betaine aldehyde from choline (cytochrome c reductase route)
Step 1 of 1: choline dehydrogenase (EC 1.1.99.1). Genes: betA (FPY71_05495, A0A5B0E0E9)
  choline + A = betaine aldehyde + AH2 [RHEA:17433]

Sub-pathway: betaine from betaine aldehyde
Step 1 of 1: betaine-aldehyde dehydrogenase (EC 1.2.1.8). Genes: betB (FPY71_05490, A0A5B0E1K5)
  betaine aldehyde + NAD(+) + H2O = glycine betaine + NADH + 2 H(+) [RHEA:15305]
  betaine aldehyde + NADP(+) + H2O = glycine betaine + NADPH + 2 H(+) [RHEA:30067]

Pathway: betaine biosynthesis via choline pathway (amine and polyamine biosynthesis) in Aureimonas fodinaquatilis.
